Path2Models BMID000000140914: Fructose and mannose metabolism
Organism: Xanthomonas albilineans (strain GPE PC73 / CFBP 7063)
15 reactions and 17 genes.
The model assigns no subsystems; reactions are grouped by the KEGG pathway of their KEGG reaction, so a group may be only a fragment of its pathway. Arrows are two-way because the pipeline did not curate directions.

1. D-fructose-1,6-bisphosphate D-glyceraldehyde-3-phosphate-lyase (glycerone-phosphate-forming), EC 4.1.2.13
   D-fructofuranose 1,6-bisphosphate(4-) <=> D-glyceraldehyde 3-phosphate + glycerone phosphate  (intracellular)
   Genes: XALc_2301 or MetaCyc_GJN1_2293_MONOMER

2. D-glyceraldehyde-3-phosphate aldose-ketose-isomerase, EC 5.3.1.1
   glycerone phosphate <=> D-glyceraldehyde 3-phosphate  (intracellular)
   Genes: XALc_0996 or MetaCyc_GJN1_995_MONOMER

3. D-Fructose 1-phosphate D-glyceraldehyde-3-phosphate-lyase, EC 4.1.2.13
   D-glyceraldehyde + glycerone phosphate <=> D-fructofuranose 1-phosphate(2-)  (intracellular)
   Genes: XALc_2301

4. ATP:D-fructose-6-phosphate 1-phosphotransferase, EC 2.7.1.11
   H(+) + D-fructofuranose 1,6-bisphosphate(4-) + ADP <=> ATP + beta-D-fructofuranose 6-phosphate(2-)  (intracellular)
   Genes: XALc_0767 or MetaCyc_GJN1_766_MONOMER

5. ATP:D-fructose 6-phosphotransferase, EC 2.7.1.1, 2.7.1.4
   H(+) + ADP + beta-D-fructofuranose 6-phosphate(2-) <=> beta-D-fructofuranose + ATP  (intracellular)
   Genes: XALc_2744

6. alpha-D-Glucose aldose-ketose-isomerase, EC 5.3.1.5
   alpha-D-glucose <=> beta-D-fructofuranose  (intracellular)
   Genes: XALc_0064 or XALc_1196

7. D-mannose-6-phosphate aldose-ketose-isomerase, EC 5.3.1.8
   beta-D-fructofuranose 6-phosphate(2-) <=> D-mannopyranose 6-phosphate(2-)  (intracellular)
   Genes: XALc_2693 or MetaCyc_GJN1_2685_MONOMER

8. D-mannose 6-phosphate 1,6-phosphomutase, EC 5.4.2.8
   alpha-D-mannose 1-phosphate(2-) <=> D-mannopyranose 6-phosphate(2-)  (intracellular)
   Genes: XALc_0375 or XALc_2692 or MetaCyc_GJN1_375_MONOMER

9. D-Fructose-1,6-bisphosphate 1-phosphohydrolase, EC 3.1.3.11
   H2O + D-fructofuranose 1,6-bisphosphate(4-) <=> beta-D-fructofuranose 6-phosphate(2-) + phosphate  (intracellular)
   Genes: XALc_0767

10. diphosphate:D-fructose-6-phosphate 1-phosphotransferase, EC 2.7.1.90
   H(+) + D-fructofuranose 1,6-bisphosphate(4-) + phosphate <=> diphosphate(3-) + beta-D-fructofuranose 6-phosphate(2-)  (intracellular)
   Genes: XALc_0767 or MetaCyc_GJN1_766_MONOMER

11. GTP:alpha-D-mannose-1-phosphate guanylyltransferase, EC 2.7.7.13
   H(+) + GTP + alpha-D-mannose 1-phosphate(2-) <=> diphosphate(3-) + GDP-alpha-D-mannose  (intracellular)
   Genes: XALc_2693 or MetaCyc_GJN1_2685_MONOMER

12. GDP-mannose 4,6-hydro-lyase (GDP-4-dehydro-6-deoxy-D-mannose-forming), EC 4.2.1.47
   H2O + GDP-4-dehydro-6-deoxy-alpha-D-mannose(2-) <=> GDP-alpha-D-mannose  (intracellular)
   Genes: XALc_2706 or MetaCyc_GJN1_2698_MONOMER

13. GDP:D-mannose-1-phosphate guanylyltransferase, EC 2.7.7.22
   H(+) + GDP-alpha-D-mannose + phosphate <=> H(+) + GDP(2-) + alpha-D-mannose 1-phosphate(2-)  (intracellular)
   Genes: XALc_2693

14. R03234, EC 1.1.1.-
   H(+) + NADPH + L-sorbose 1-phosphate <=> D-glucitol 6-phosphate + NADP(+)  (intracellular)
   Genes: XALc_0167

15. R02438
   L-rhamnofuranose <=> L-rhamnopyranose  (intracellular)